A KEGG organism pathway
Organism: Planktomarina temperata (Prokaryotes > Bacteria > Alphaproteobacteria > Planktomarina)
Derived from the reference map by orthology, which does not show that the pathway is active here.

Reaction sequence 1:
Step 1: Oxaloacetate => Phosphoenolpyruvate. ATP + Oxaloacetate <=> ADP + Phosphoenolpyruvate + CO2 (R00341, EC 4.1.1.49). Catalysed by phosphoenolpyruvate carboxykinase (ATP): pckA (RCA23_c05230).
Step 2: Phosphoenolpyruvate <=> 2-Phospho-D-glycerate. 2-Phospho-D-glycerate <=> Phosphoenolpyruvate + H2O (R00658, EC 4.2.1.11). Catalysed by enolase 1/2/3: eno (RCA23_c17240).
Step 3: 2-Phospho-D-glycerate <=> 3-Phospho-D-glycerate (R01518, EC 5.4.2.12). Catalysed by 2,3-bisphosphoglycerate-independent phosphoglycerate mutase: gpmI (RCA23_c04740).
Step 4: 3-Phospho-D-glycerate <=> 3-Phospho-D-glyceroyl phosphate. ATP + 3-Phospho-D-glycerate <=> ADP + 3-Phospho-D-glyceroyl phosphate (R01512, EC 2.7.2.3). Catalysed by phosphoglycerate kinase: pgk (RCA23_c17960).
Step 5: 3-Phospho-D-glyceroyl phosphate <=> D-Glyceraldehyde 3-phosphate. D-Glyceraldehyde 3-phosphate + Orthophosphate + NAD+ <=> 3-Phospho-D-glyceroyl phosphate + NADH + H+ (R01061, EC 1.2.1.12). Catalysed by glyceraldehyde 3-phosphate dehydrogenase (phosphorylating): gap1 (RCA23_c03820), gap2 (RCA23_c14690), gap3 (RCA23_c14700).
Step 6: D-Glyceraldehyde 3-phosphate <=> Glycerone phosphate (R01015, EC 5.3.1.1). Catalysed by triosephosphate isomerase (TIM): tpiA (RCA23_c09580).
Step 7: Glycerone phosphate + D-Glyceraldehyde 3-phosphate <=> D-Fructose 1,6-bisphosphate. D-Fructose 1,6-bisphosphate <=> Glycerone phosphate + D-Glyceraldehyde 3-phosphate (R01068, EC 4.1.2.13). Catalysed by fructose-bisphosphate aldolase, class I: fda (RCA23_c17970); fructose-bisphosphate aldolase, class II: fba (RCA23_c19500).
Step 8: D-Fructose 1,6-bisphosphate => D-Fructose 6-phosphate. D-Fructose 1,6-bisphosphate + H2O <=> D-Fructose 6-phosphate + Orthophosphate (R00762, EC 3.1.3.11). Catalysed by fructose-1,6-bisphosphatase II / sedoheptulose-1,7-bisphosphatase: glpX (RCA23_c21860).

Reaction sequence 2:
Step 1: Pyruvate + Thiamin diphosphate => 2-(alpha-Hydroxyethyl)thiamine diphosphate. Pyruvate + Thiamin diphosphate <=> 2-(alpha-Hydroxyethyl)thiamine diphosphate + CO2 (R00014, EC 1.2.4.1). Catalysed by pyruvate dehydrogenase E1 component subunit alpha: pdhA (RCA23_c17990); pyruvate dehydrogenase E1 component subunit beta: pdhB (RCA23_c18000).
Step 2: 2-(alpha-Hydroxyethyl)thiamine diphosphate + Enzyme N6-(lipoyl)lysine <=> [Dihydrolipoyllysine-residue acetyltransferase] S-acetyldihydrolipoyllysine + Thiamin diphosphate (R03270, EC 1.2.4.1). Catalysed by pyruvate dehydrogenase E1 component subunit alpha: pdhA; pyruvate dehydrogenase E1 component subunit beta: pdhB.
Step 3: [Dihydrolipoyllysine-residue acetyltransferase] S-acetyldihydrolipoyllysine <=> Acetyl-CoA + Enzyme N6-(dihydrolipoyl)lysine. Acetyl-CoA + Enzyme N6-(dihydrolipoyl)lysine <=> CoA + [Dihydrolipoyllysine-residue acetyltransferase] S-acetyldihydrolipoyllysine (R02569, EC 2.3.1.12). Catalysed by pyruvate dehydrogenase E2 component (dihydrolipoyllysine-residue acetyltransferase): pdhC (RCA23_c18010).
* Alternative to steps 1-3: Pyruvate => Acetyl-CoA. Pyruvate + CoA + NAD+ <=> Acetyl-CoA + CO2 + NADH + H+ (R00209, EC 1.2.1.104). Catalysed by pyruvate dehydrogenase E1 component subunit alpha: pdhA; pyruvate dehydrogenase E1 component subunit beta: pdhB; dihydrolipoyl dehydrogenase: lpd1 (RCA23_c14290), lpd2 (RCA23_c14600); pyruvate dehydrogenase E2 component (dihydrolipoyllysine-residue acetyltransferase): pdhC.
Step 4: Enzyme N6-(dihydrolipoyl)lysine <=> Enzyme N6-(lipoyl)lysine. Enzyme N6-(dihydrolipoyl)lysine + NAD+ <=> Enzyme N6-(lipoyl)lysine + NADH + H+ (R07618, EC 1.8.1.4). Catalysed by dihydrolipoyl dehydrogenase: lpd1, lpd2.

Reaction sequence 3 (genes listed for only part of it):
Step 1: alpha-D-Glucose => alpha-D-Glucose 6-phosphate. ATP + alpha-D-Glucose <=> ADP + alpha-D-Glucose 6-phosphate (R01786, EC 2.7.1.2). Catalysed by glucokinase: glk (RCA23_c17620).
Step 2: alpha-D-Glucose 6-phosphate <=> D-Fructose 6-phosphate (R13199, EC 5.3.1.9). Catalysed by glucose-6-phosphate isomerase: pgi (RCA23_c16530).
Step 3: D-Fructose 6-phosphate => D-Fructose 1,6-bisphosphate. Reaction R00756 or R05805. No gene is listed for this step.
Step 4: D-Fructose 1,6-bisphosphate <=> Glycerone phosphate + D-Glyceraldehyde 3-phosphate. Reaction R01068 (fda, fba), as in step 7 of reaction sequence 1.
Step 5: Glycerone phosphate <=> D-Glyceraldehyde 3-phosphate. Reaction R01015 (tpiA), as in step 6 of reaction sequence 1.
Step 6: D-Glyceraldehyde 3-phosphate <=> 3-Phospho-D-glyceroyl phosphate. Reaction R01061 (gap1, gap2, gap3), as in step 5 of reaction sequence 1.
Step 7: 3-Phospho-D-glyceroyl phosphate <=> 3-Phospho-D-glycerate. Reaction R01512 (pgk), as in step 4 of reaction sequence 1.
Step 8: 3-Phospho-D-glycerate <=> 2-Phospho-D-glycerate. Reaction R01518 (gpmI), as in step 3 of reaction sequence 1.
Step 9: 2-Phospho-D-glycerate <=> Phosphoenolpyruvate. Reaction R00658 (eno), as in step 2 of reaction sequence 1.
Step 10: Phosphoenolpyruvate => Pyruvate. ATP + Pyruvate <=> ADP + Phosphoenolpyruvate (R00200, EC 2.7.1.40). Catalysed by pyruvate kinase: pykF (RCA23_c06060).

Further reactions:
* alpha-D-Glucose <=> beta-D-Glucose (R01602, EC 5.1.3.3). Catalysed by aldose 1-epimerase: galM (RCA23_c01380).
* beta-D-Glucose => beta-D-Glucose 6-phosphate. ATP + beta-D-Glucose <=> ADP + beta-D-Glucose 6-phosphate (R01600, EC 2.7.1.2). Catalysed by glucokinase: glk.
* alpha-D-Glucose 6-phosphate <=> beta-D-Glucose 6-phosphate (R02739, EC 5.3.1.9). Catalysed by glucose-6-phosphate isomerase: pgi.
* alpha-D-Glucose 6-phosphate <=> beta-D-Fructose 6-phosphate (R02740, EC 5.3.1.9). Catalysed by glucose-6-phosphate isomerase: pgi.
* Pyruvate <=> Phosphoenolpyruvate. ATP + Pyruvate + Orthophosphate <=> AMP + Phosphoenolpyruvate + Diphosphate (R00206, EC 2.7.9.1). Catalysed by pyruvate, orthophosphate dikinase: ppdK (RCA23_c02380).
* Acetate => Acetyl-CoA. ATP + Acetate + CoA <=> AMP + Diphosphate + Acetyl-CoA (R00235, EC 6.2.1.1). Catalysed by acetyl-CoA synthetase: acsA1 (RCA23_c03900), acsA2 (RCA23_c10730).
* Acetaldehyde <=> Acetate. Acetaldehyde + NAD+ + H2O <=> Acetate + NADH + H+ (R00710, EC 1.2.1.3). Catalysed by aldehyde dehydrogenase (NAD+): RCA23_c01310, aldA (RCA23_c07410), RCA23_c25300, RCA23_c28920.
* Ethanol <=> Acetaldehyde. Ethanol + NAD+ <=> Acetaldehyde + NADH + H+ (R00754, EC 1.1.1.1). Catalysed by S-(hydroxymethyl)glutathione dehydrogenase / alcohol dehydrogenase: adhI (RCA23_c04970).
* D-Glucose 1-phosphate <=> alpha-D-Glucose 6-phosphate (R00959, EC 5.4.2.2). Catalysed by phosphoglucomutase: pgm (RCA23_c07320).

This pathway is Glycolysis / Gluconeogenesis - Planktomarina temperata.
KEGG pathway ptp00010
Class: Metabolism > Carbohydrate metabolism

Modules complete in this genome:
* Glycolysis, core module involving three-carbon compounds (M00002)
* Gluconeogenesis, oxaloacetate => fructose-6P (M00003)
* Pyruvate oxidation, pyruvate => acetyl-CoA (M00307)
